Beta-alanine biosynthesis III

Organism: Pinus taeda
Source: Plant Reactome R-PTA-1119297; GO: beta-alanine biosynthetic process (GO:0019483)

Inferred computationally, by protein orthology, from the curated rice pathway; names of forms and residue numbers follow that pathway's proteins.

Part of: Amino acid biosynthesis

Steps, following the curated links (steps without a link are placed after those that make their inputs):

Step 1. Conversion of uracil to dihydrouracil
Equation: NADPH + Ura → 5,6-Dihydrouracil + NADP+
Location: plastid stroma
Catalysed by: PITA_000004853-RA, dihydropyrimidine dehydrogenase (NADP+) activity (EC 1.3.1.2)
Where:
  Ura = uracil

Step 2. Conversion of dihydrouracil to ureidopropionate
Equation: H2O + 5,6-Dihydrouracil → UPROP
Location: cytosol
Catalysed by: Homologues of dihydropyrimidinase, dihydropyrimidinase activity (EC 3.5.2.2)
Where:
  UPROP = N-carbamoyl-beta-alaninate
  Homologues of dihydropyrimidinase = any of PITA_000025726-RA, PITA_000036937-RA
Leads to: step 3

Step 3. Formation of Beta-alanine from ureidopropionate
Equation: H2O + UPROP → NH3 + CO2 + b-Ala
Location: cytosol
Catalysed by: PITA_000052158-RA, beta-ureidopropionase activity (EC 3.5.1.6)
Where:
  b-Ala = beta-alanine zwitterion
Leads on, in another pathway, to: Beta-alanine betaine biosynthesis

Participating genes (4): PITA_000004853-RA, PITA_000025726-RA, PITA_000036937-RA, PITA_000052158-RA